Organism: Burkholderia pseudomallei 1026b. Proteins placed by automatic annotation (unreviewed entries).

Sub-pathway: betaine from betaine aldehyde
Step 1 of 1: betaine-aldehyde dehydrogenase (EC 1.2.1.8); choline dehydrogenase (EC 1.1.99.1). Genes: betA (BP1026B_II1440, A0A0H3HXW4)
  betaine aldehyde + NAD(+) + H2O = glycine betaine + NADH + 2 H(+) [RHEA:15305]
  choline + A = betaine aldehyde + AH2 [RHEA:17433]
Step 1 of 1: betaine-aldehyde dehydrogenase (EC 1.2.1.8). Genes: betB (BP1026B_II1439, A0A0H3HTQ4)
  betaine aldehyde + NAD(+) + H2O = glycine betaine + NADH + 2 H(+) [RHEA:15305]
  betaine aldehyde + NADP(+) + H2O = glycine betaine + NADPH + 2 H(+) [RHEA:30067]

Not placed at a step:
Other members. Genes: betI (BP1026B_II1438, A0A0H3I015)

Pathway: betaine biosynthesis via choline pathway (amine and polyamine biosynthesis) in Burkholderia pseudomallei 1026b.
